Benzoate degradation in Phytobacter ursingii
Subsystem of KBase model GCF_001022135.1, a genome-scale metabolic model of Phytobacter ursingii. It holds 3 reactions and 3 genes.
The model file names no subsystems; reactions are grouped by the subsystem or pathway that their identifiers have in BiGG, VMH, KEGG or MetaCyc, so a group may be only a fragment of its pathway.

reaction | equation | compartment | EC | gene rule | PMID
(S)-3-Hydroxybutanoyl-CoA:NADP+ oxidoreductase | NADP + (S)-3-Hydroxybutyryl-CoA <=> NADPH + H+ + Acetoacetyl-CoA | cytosol | 1.1.1.157 | AB182_RS12015 | -
4-Carboxymuconolactone carboxy-lyase | H+ + 4-Carboxymuconolactone => CO2 + 3-oxoadipate-enol-lactone | cytosol | 4.1.1.44 | AB182_RS08275 | -
4-oxalocrotonate tautomerase | 2-Hydroxymuconate => 4-Oxalocrotonate | cytosol | 5.3.2.-, 5.3.2.6 | AB182_RS11110 | -

Genes: AB182_RS12015, AB182_RS08275, AB182_RS11110